EMBL GEMs Desulfovibrio fructosivorans JJ: Lipopolysaccharide Biosynthesis / Recycling
Organism: Desulfovibrio fructosivorans JJ
4 reactions.
The model file names no subsystems; reactions are grouped by the subsystem or pathway that their identifiers have in BiGG, VMH, KEGG or MetaCyc, so a group may be only a fragment of its pathway.

1. Galactosyltransferase LPS O antigen biosynthesis
   Undecaprenyl phosphate + UDPgalactose → UMP + Undecaprenyl-diphosphate-galactose  (cytosol)

2. Rhamnosyl transferase LPS O antigen biosynthesis
   DTDP-L-rhamnose + Undecaprenyl-diphosphate-galactose → DTDP + H+ + Undecaprenyl-diphosphate-galactose-rhamnose  (cytosol)

3. Mannosyl transferase LPS O antigen biosynthesis
   GDP-D-mannose + Undecaprenyl-diphosphate-galactose-rhamnose → GDP + H+ + Undecaprenyl-diphosphate-galactose-rhamnose-mannose  (cytosol)

4. Abequosyl transferase LPS O antigen biosynthesis
   Undecaprenyl-diphosphate-galactose-rhamnose-mannose + CDP-abequose → CDP + H+ + Undecaprenyl diphosphate galactose-rhamnose-mannose-abequose  (cytosol)